Sulfur relay system - Lachnoanaerobaculum umeaense
KEGG pathway lua04122
Organism: Lachnoanaerobaculum umeaense (Prokaryotes > Bacteria > Clostridia > Lachnoanaerobaculum)
The steps and any description are KEGG's general ones. This genome's genes are matched to them by orthology.
Class: Genetic Information Processing > Folding, sorting and degradation

## Interactions and regulation (reference wiring, genes placed by orthology)
- D4A81_02665 [iscS]/D4A81_08335 [iscS] activates D4A81_00625 [tusA].
- D4A81_02665 [iscS]/D4A81_08335 [iscS] activates thiI.

## Genes
- D4A81_02665: cysteine desulfurase [K04487; EC 2.8.1.7]
- D4A81_08335: cysteine desulfurase [K04487; EC 2.8.1.7]
- D4A81_00625: preprotein translocase subunit TatB [K04085; EC 2.8.1.-]
- mnmA (D4A81_08330): tRNA 2-thiouridine(34) synthase MnmA [K00566; EC 2.8.1.13]
- moaA (D4A81_10530): GTP 3',8-cyclase MoaA [K03639; EC 4.1.99.22]
- moaC (D4A81_10505): cyclic pyranopterin monophosphate synthase MoaC [K03637; EC 4.6.1.17]
- D4A81_10525: molybdopterin adenylyltransferase [K03831; EC 2.7.7.75]
- thiI (D4A81_02670): tRNA 4-thiouridine(8) synthase ThiI [K03151; EC 2.8.1.4]
